Organism: Paenibacillus rhizosphaerae. Proteins placed by automatic annotation (unreviewed entries).

Sub-pathway: L-threonine from L-aspartate
Step 1 of 5: aspartate kinase (EC 2.7.2.4). Genes: BK138_13200 (A0A1R1EUS5), BK138_07820 (A0A1R1F373)
  L-aspartate + ATP = 4-phospho-L-aspartate + ADP [RHEA:23776]
Step 3 of 5: homoserine dehydrogenase (EC 1.1.1.3). Genes: BK138_27970 (A0A1R1EF41)
  L-homoserine + NADP(+) = L-aspartate 4-semialdehyde + NADPH + H(+) [RHEA:15761]
Step 4 of 5: homoserine kinase (EC 2.7.1.39). Genes: thrB (BK138_27980, A0A1R1EFC1)
  L-homoserine + ATP = O-phospho-L-homoserine + ADP + H(+) [RHEA:13985]
Step 5 of 5: threonine synthase (EC 4.2.3.1). Genes: BK138_27975 (A0A1R1EF58), BK138_19340 (A0A1R1EMP4)
  O-phospho-L-homoserine + H2O = L-threonine + phosphate [RHEA:10840]

Pathway: L-threonine biosynthesis (amino-acid biosynthesis) in Paenibacillus rhizosphaerae.
